Organism: Janibacter cremeus. Proteins placed by automatic annotation (unreviewed entries).

Other members. Genes: BJY20_002739 (A0A852VQP1)

Pathway: phospholipid metabolism (lipid metabolism) in Janibacter cremeus.
